Organism: Gallus gallus

Inferred computationally, by protein orthology, from the curated human pathway; names of forms and residue numbers follow that pathway's proteins.

Steps (the source gives no order):

1. CRHBP binds CRH
Inputs: CRHBP + CRH
Outputs: CRHBP:CRH
Location: extracellular region
Where:
  CRHBP:CRH = complex of CRHBP, CRH
Evidence (PubMed): 8557170, 8198617

2. CRHR1,CRHR2-1 binds CRH,UCN
Inputs: CRHR1, CRHR2-1 [plasma membrane] + CRH,UCN [extracellular region]
Outputs: CRHR1,CRHR2-1:CRH,UCN [plasma membrane]
Where:
  CRHR1, CRHR2-1 = any of CRHR1, CRHR2-1
  CRH,UCN = any of LOC121110414, CRH
  CRHR1,CRHR2-1:CRH,UCN = complex of CRH,UCN, CRHR1, CRHR2-1
Evidence (PubMed): 8612563, 20966082, 18801728

3. Parathyroid hormone receptor can bind parathyroid hormone
Inputs: PTH1R [plasma membrane] + PTH1R,PTH2R ligands [extracellular region]
Outputs: PTH1R,PTH2R:PTH1R,PTH2R ligands [plasma membrane]
Where:
  PTH1R,PTH2R ligands = any of PTH, PTHLH
  PTH1R,PTH2R:PTH1R,PTH2R ligands = complex of PTH1R, PTH1R,PTH2R ligands
Evidence (PubMed): 3616618, 8770894, 12098667, 7797535, 8397094, 8732687, 8082781, 6950381, 12559132, 8386612

4. CRHR2-2 binds CRH,UCN,UCN2,UCN3
Inputs: CRH,UCN,UCN2,UCN3 [extracellular region] + CRHR2-1 [plasma membrane]
Outputs: CRHR2-2:CRH,UCN,UCN2,UCN3 [plasma membrane]
Where:
  CRH,UCN,UCN2,UCN3 = any of LOC121110414, CRH, UCN3
  CRHR2-2:CRH,UCN,UCN2,UCN3 = complex of CRH,UCN,UCN2,UCN3, CRHR2-1
Evidence (PubMed): 20966082

Genes (sub-pathways included) (31): 10694, 8967, 9208, 9250, ADCYAP1, ADCYAP1R1, CALCA, CALCR, CALCRL, CRH, CRHBP, CRHR1, CRHR2, GCG, GCGR, GHRH, GHRHR, GIP, GIPR, GLP2R, IAPP, LOC121110414, PTH, PTH1R, PTHLH, RAMP3, RBM44, UCN3, VIP, VIPR1, VIPR2

These steps make up the pathway: Class B/2 (Secretin family receptors)
Reactome R-GGA-373080

Parent pathway: GPCR ligand binding
Sub-pathways:
- Calcitonin-like ligand receptors
- Glucagon-type ligand receptors

Evidence (PubMed): 11790261